One subsystem of modelHpoBIGG (hanpo-GEM), a genome-scale metabolic model of Ogataea polymorpha: 19 reactions and 17 genes.

reaction | equation | compartment | EC | gene rule | PMID
aldehyde dehydrogenase (3-aminopropanal, NAD) | 3-aminopropanal + H2O + NAD => beta-alanine + 2 H+ + NADH | cytoplasm | 1.2.1.3 | Hanpo2_16609 or Hanpo2_16656 or Hanpo2_16764 or Hanpo2_50694 or Hanpo2_92047 or Hanpo2_92307 or Hanpo2_94101 or Hanpo2_98060 | 12586697
acetaldehyde dehydrogenase | acetaldehyde + H2O + NAD => acetate + H+ + NADH | cytoplasm | 1.2.1.3 | Hanpo2_16609 or Hanpo2_16656 or Hanpo2_16764 or Hanpo2_50694 or Hanpo2_92047 or Hanpo2_92307 or Hanpo2_94101 or Hanpo2_98060 | -
2-aminoadipate transaminase | 2-oxoadipic acid + L-glutamate <=> 2-oxoglutarate + L-2-aminoadipate | cytoplasm | 2.6.1.39, 2.6.1.57, 2.6.1.7 | Hanpo2_100208 or Hanpo2_15646 or Hanpo2_17449 or Hanpo2_81781 or Hanpo2_98096 | 10714900, 19342587
aspartate transaminase | 2-oxoglutarate + L-aspartate <=> L-glutamate + oxaloacetate | cytoplasm | 2.6.1.1 | Hanpo2_15884 or Hanpo2_96725 | 1859361
histidinol-phosphate transaminase | 3-(imidazol-4-yl)-2-oxopropyl dihydrogen phosphate + L-glutamate => 2-oxoglutarate + L-histidinol phosphate | cytoplasm | 2.6.1.9 | Hanpo2_102119 | -
L-erythro-4-hydroxyglutamate:2-oxoglutarate aminotransferase | 2-oxoglutarate + erythro-4-hydroxy-L-glutamic acid => 4-hydroxy-2-oxoglutarate + L-glutamate | cytoplasm | 2.6.1.1 | Hanpo2_15884 or Hanpo2_96725 | -
phenylalanine transaminase | 2-oxoglutarate + L-phenylalanine <=> keto-phenylpyruvate + L-glutamate | cytoplasm | 2.6.1.39, 2.6.1.57 | Hanpo2_17449 or Hanpo2_98096 | 9491082, 9491083
phenylpyruvate decarboxylase | H+ + keto-phenylpyruvate => CO2 + phenylacetaldehyde | cytoplasm | 4.1.1.43 | Hanpo2_13455 | 12902239
aldehyde dehydrogenase (phenylacetaldehyde, NAD) | H2O + NAD + phenylacetaldehyde => 2 H+ + NADH + phenylacetic acid | cytoplasm | 1.2.1.3 | Hanpo2_16609 or Hanpo2_16656 or Hanpo2_16764 or Hanpo2_50694 or Hanpo2_92047 or Hanpo2_92307 or Hanpo2_94101 | 8801420
phenylalanine transaminase | L-phenylalanine + pyruvate <=> keto-phenylpyruvate + L-alanine | cytoplasm | 2.6.1.57, 2.6.1.7 | Hanpo2_17449 or Hanpo2_98096 | 9491082, 9491083
tryptophan transaminase | keto-phenylpyruvate + L-tryptophan => indole-3-pyruvate + L-phenylalanine | cytoplasm | 2.6.1.57, 2.6.1.7 | Hanpo2_17449 or Hanpo2_98096 | 9491082, 9491083
tyrosine transaminase | 3-(4-hydroxyphenyl)pyruvate + L-alanine <=> L-tyrosine + pyruvate | cytoplasm | 2.6.1.57, 2.6.1.7 | Hanpo2_17449 or Hanpo2_98096 | 9491082, 9491083
tyrosine transaminase | 3-(4-hydroxyphenyl)pyruvate + L-glutamate <=> 2-oxoglutarate + L-tyrosine | cytoplasm | 2.6.1.39, 2.6.1.57 | Hanpo2_17449 or Hanpo2_98096 | 9491082, 9491083
tryptophan transaminase | 2-oxoglutarate + L-tryptophan => indole-3-pyruvate + L-glutamate | cytoplasm | 2.6.1.39, 2.6.1.57 | Hanpo2_17449 or Hanpo2_98096 | 9491082, 9491083
aspartate transaminase | L-glutamate + oxaloacetate => 2-oxoglutarate + L-aspartate | mitochondrion | 2.6.1.1 | Hanpo2_15884 or Hanpo2_96725 | 1482685
L-erythro-4-hydroxyglutamate:2-oxoglutarate aminotransferase | 2-oxoglutarate + erythro-4-hydroxy-L-glutamic acid => 4-hydroxy-2-oxoglutarate + L-glutamate | mitochondrion | 2.6.1.1 | Hanpo2_15884 or Hanpo2_96725 | -
aspartate transaminase | 2-oxoglutarate + L-aspartate <=> L-glutamate + oxaloacetate | peroxisome | 2.6.1.1 | Hanpo2_15884 or Hanpo2_96725 | 9288922
tyrosine transaminase | 3-(4-hydroxyphenyl)pyruvate + L-glutamate => 2-oxoglutarate + L-tyrosine | peroxisome | 2.6.1.1 | Hanpo2_15884 or Hanpo2_96725 | -
L-erythro-4-hydroxyglutamate:2-oxoglutarate aminotransferase | 2-oxoglutarate + erythro-4-hydroxy-L-glutamic acid => 4-hydroxy-2-oxoglutarate + L-glutamate | peroxisome | 2.6.1.1 | Hanpo2_15884 or Hanpo2_96725 | -

Subsystem: Phenylalanine metabolism